Organism: Brassica napus
Source: MapMan bin assignment (PLAZA 5.0)

Genes assigned to this bin (4):
C06p26380, C04p04730, A05p03980, A07p24790

MapMan bin: RNA processing > pre-mRNA splicing > U2-type-intron-specific major spliceosome > U5 small nuclear ribonucleoprotein particle (snRNP) > protein factor (snRNP40/U5-40kDa)
Identifier: 16.2.1.4.3
Parent bin: RNA processing > pre-mRNA splicing > U2-type-intron-specific major spliceosome > U5 small nuclear ribonucleoprotein particle (snRNP)
